Glutathione metabolism in Leptospira harrisiae

Class: Sulfur metabolism. Proteins placed by automatic annotation (unreviewed entries).

Member: glutathione gamma-glutamate hydrolase (EC 3.4.19.13); gamma-glutamyltransferase (EC 2.3.2.2). Genes: ggt (CH364_08485, A0A2N0APG2)
  an S-substituted glutathione + H2O = an S-substituted L-cysteinylglycine + L-glutamate [RHEA:59468]
  glutathione + H2O = L-cysteinylglycine + L-glutamate [RHEA:28807]
  an N-terminal (5-L-glutamyl)-[peptide] + an alpha-amino acid = 5-L-glutamyl amino acid + an N-terminal L-alpha-aminoacyl-[peptide] [RHEA:23904]
